One subsystem of AGORA2 Butyricicoccus pullicaecorum 1 2, a genome-scale metabolic model of Butyricicoccus pullicaecorum 1 2, version 2.01: 15 reactions and 19 genes.

1. acetaldehyde dehydrogenase (acetylating), EC 1.2.1.10
   Acetaldehyde + Coenzyme A + Nicotinamide adenine dinucleotide <=> Acetyl-CoA + proton + Nicotinamide adenine dinucleotide - reduced  (cytosol)
   Genes: g.31101.CDS.2073

2. Acetyl-CoA:carbon-dioxide ligase (ADP-forming), EC 6.4.1.2
   Acetyl-CoA + Carboxybiotin-carboxyl-carrier protein => Holocarboxylase (biotin covalent bound to Lys residue of apoC) + Malonyl-CoA  (cytosol)
   Genes: g.31101.CDS.503 and g.31101.CDS.366

3. Pyruvate-flavodoxin oxidoreductase (EC 1.2.7.-), EC 1.2.7.1
   Acetyl-CoA + Carbon dioxide + Reduced ferredoxin <=> Coenzyme A + Oxidized ferredoxin + proton + Pyruvate  (cytosol)
   Genes: g.31101.CDS.2488 or g.31101.CDS.2534

4. pyruvate formate lyase, EC 2.3.1.54
   Coenzyme A + Pyruvate => Acetyl-CoA + Formate  (cytosol)
   Genes: g.31101.CDS.3046 or g.31101.CDS.3020

5. phosphotransacetylase, EC 2.3.1.8
   Acetyl-CoA + hydrogenphosphate <=> Acetyl phosphate + Coenzyme A  (cytosol)
   Genes: g.31101.CDS.604

6. acetate kinase, EC 2.7.2.1
   Acetate + ATP <=> Acetyl phosphate + ADP  (cytosol)
   Genes: g.31101.CDS.924

7. alcohol dehydrogenase (glycerol), EC 1.1.1.1
   D-Glyceraldehyde + proton + Nicotinamide adenine dinucleotide - reduced <=> Glycerol + Nicotinamide adenine dinucleotide  (cytosol)
   Genes: g.31101.CDS.2320 or g.31101.CDS.2073 or g.31101.CDS.1759 or g.31101.CDS.1692

8. alcohol dehydrogenase (butanol), EC 1.1.1.-
   butanol + Nicotinamide adenine dinucleotide <=> Butanal + proton + Nicotinamide adenine dinucleotide - reduced  (cytosol)
   Genes: unknown gene and g.31101.CDS.2401

9. L-Lactate dehydrogenase, irreversible
   2 Ferricytochrome c + L-lactate => 2 Ferrocytochrome C + 2 proton + Pyruvate  (cytosol)
   Genes: g.31101.CDS.934 or g.31101.CDS.1138

10. L-Lactate dehydrogenase (ubiquinone), EC 1.1.2.3
   L-lactate + Ubiquinone-8 => Pyruvate + Ubiquinol-8  (cytosol)
   Genes: g.31101.CDS.1138 or g.31101.CDS.934

11. L-Lactate dehydrogenase (menaquinone), EC 1.1.2.3
   L-lactate + Menaquinone 8 => Menaquinol 8 + Pyruvate  (cytosol)
   Genes: g.31101.CDS.1138 or g.31101.CDS.934

12. Malic Enzyme (NADP), EC 1.1.1.40
   L-malate + Nicotinamide adenine dinucleotide phosphate => Carbon dioxide + Nicotinamide adenine dinucleotide phosphate - reduced + Pyruvate  (cytosol)
   Genes: g.31101.CDS.1605

13. Methylglyoxal Synthase, EC 4.2.3.3
   Dihydroxyacetone phosphate => methylglyoxal + hydrogenphosphate  (cytosol)
   Genes: g.31101.CDS.1474

14. Lactoylglutathione Lyase, EC 4.4.1.5
   Reduced glutathione + methylglyoxal => (R)-S-lactoylglutathionate(1-)  (cytosol)
   Genes: g.31101.CDS.2486

15. Pyrophosphate:acetate phosphotransferase
   Acetate + Diphosphate => Acetyl phosphate + hydrogenphosphate  (cytosol)
   Genes: g.31101.CDS.970

Subsystem: Pyruvate metabolism